Leucine biosynthesis

Organism: Corchorus olitorius
Source: Plant Reactome R-COL-1119540; GO: L-leucine biosynthetic process (GO:0009098)

Inferred computationally, by protein orthology, from the curated rice pathway; names of forms and residue numbers follow that pathway's proteins.

Part of: Amino acid biosynthesis

Steps, following the curated links (steps without a link are placed after those that make their inputs):

Step 1. 3-isopropylmalate dehydratase
2-isopropylmalate => 3-isopropylmalate
Location: cytosol
Catalysed by: 3-isopropylmalate dehydratase, 3-isopropylmalate dehydratase activity (EC 4.2.1.33)
Where:
  2-isopropylmalate = (2S)-2-isopropylmalate(2-)
  3-isopropylmalate = (2R,3S)-3-isopropylmalate(2-)
  3-isopropylmalate dehydratase = any of Homologues of aconitate hydratase 1 (LOC_OS08G09200.1), Homologues of 3-isopropylmalate dehydratase large subunit 2 (LOC_OS02G03260.1), A0A1R3KGE1
  Homologues of aconitate hydratase 1 (LOC_OS08G09200.1) = any of A0A1R3ILJ6, A0A1R3HQ70
  Homologues of 3-isopropylmalate dehydratase large subunit 2 (LOC_OS02G03260.1) = any of A0A1R3JKJ8, A0A1R3JKE9
Leads to: step 2

Step 2. 3-isopropylmalate dehydrogenase
3-isopropylmalate + NAD+ => 2-isopropyl-3-oxosuccinate + NADH + H+
Location: cytosol
Catalysed by: 3-isopropylmalate dehydrogenase [mitochondrial matrix], 3-isopropylmalate dehydrogenase activity (EC 1.1.1.85)
Where:
  2-isopropyl-3-oxosuccinate = (2S)-2-isopropyl-3-oxosuccinate(2-)
  3-isopropylmalate dehydrogenase = any of Homologues of IDH (NAD) r2 (LOC_OS04G40310.1, A0A1R3HTN6
  Homologues of IDH (NAD) r2 (LOC_OS04G40310.1 = any of A0A1R3JB07, A0A1R3ILN6

Step 3. Branched-chain amino acid aminotransferase
KIC + L-Glu => L-Leu + 2OG
Location: cytosol
Catalysed by: branched-chain-amino-acid transaminase, branched-chain-amino-acid:2-oxoglutarate transaminase activity (EC 2.6.1.42)
Where:
  KIC = 4-methyl-2-oxopentanoate
  L-Glu = L-glutamate(1-)
  L-Leu = L-leucine zwitterion
  2OG = 2-oxoglutarate(2-)
  branched-chain-amino-acid transaminase = any of A0A1R3GHF7, Homologues of aminotransferase domain containing protein (LOC_OS04G47190.1)
  Homologues of aminotransferase domain containing protein (LOC_OS04G47190.1) = any of A0A1R3JBB8, A0A1R3JBF2, A0A1R3GH99, A0A1R3GHB2

Genes (13): A0A1R3GH99, A0A1R3GHB2, A0A1R3GHF7, A0A1R3HQ70, A0A1R3HTN6, A0A1R3ILJ6, A0A1R3ILN6, A0A1R3JB07, A0A1R3JBB8, A0A1R3JBF2, A0A1R3JKE9, A0A1R3JKJ8, A0A1R3KGE1